# Synrg
Organism: Mus musculus (translated from human by orthology)
Evidence: text mining, prediction, high-throughput screens or automatic expansion of pathway diagrams; not curated as such by hand
Identifier: V9GX40

Text-mined or predicted regulation:
- Csnk1e acts on Synrg [NetworKIN; PMID 17570479]
- Rps6ka3 (Ribosomal protein S6 kinase alpha-3) acts on Synrg [NetworKIN; PMID 17570479]
- Transcription factors without a cited paper, each regulates transcription of Synrg: Cebpa, Ctcf, E2f4, Ets1, Fos, Mitf [PAZAR, DoRothEA confidence D]; Gata2, Tal1 [HOCOMOCO, PAZAR, DoRothEA confidence C]; Srebf1 [ReMap, DoRothEA confidence D]; Usf1, Usf2 [ENCODE-proximal]